L-proline degradation into L-glutamate in Aspergillus novoparasiticus

Class: Amino-acid degradation. Proteins placed by automatic annotation (unreviewed entries).

Sub-pathway: L-glutamate from L-proline
Step 2 of 2: L-glutamate gamma-semialdehyde dehydrogenase (EC 1.2.1.88). Genes: BDV33DRAFT_206840 (A0A5N6EJI2), BDV33DRAFT_173797 (A0A5N6ER36)
  L-glutamate 5-semialdehyde + NAD(+) + H2O = L-glutamate + NADH + 2 H(+) [RHEA:30235]
